L-proline degradation into L-glutamate in Streptomyces variegatus

Class: Amino-acid degradation. Proteins placed by automatic annotation (unreviewed entries).

Sub-pathway: L-glutamate from L-proline
Step 1 of 2: proline dehydrogenase (EC 1.5.5.2). Genes: UK15_31165 (A0A0M2GJV0)
  L-proline + a quinone = (S)-1-pyrroline-5-carboxylate + a quinol + H(+) [RHEA:23784]
Step 2 of 2: L-glutamate gamma-semialdehyde dehydrogenase (EC 1.2.1.88). Genes: UK15_31160 (A0A0M2GEB4)
  L-glutamate 5-semialdehyde + NAD(+) + H2O = L-glutamate + NADH + 2 H(+) [RHEA:30235]
